Pathway: Chloroalkane and chloroalkene degradation - Streptomyces liangshanensis
KEGG pathway slia00625
Organism: Streptomyces liangshanensis (Prokaryotes > Bacteria > Actinomycetota > Streptomyces)
Projected from a reference pathway through KEGG orthologs, so not all of it need apply to this organism.
Class: Metabolism > Xenobiotics biodegradation and metabolism

Reactions
- Formaldehyde => Formate. Formaldehyde + NAD+ + H2O <=> Formate + NADH + H+ (R00604, EC 1.2.1.46). Catalysed by glutathione-independent formaldehyde dehydrogenase: fdhA (HA039_26230).
- 1,2-Dichloroethane => 2-Chloroethanol. 1,2-Dichloroethane + H2O <=> 2-Chloroethanol + Hydrochloric acid (R05284, EC 3.8.1.5). Catalysed by haloalkane dehalogenase: HA039_00885, HA039_01600.
- Chloroacetaldehyde => Chloroacetic acid. Chloroacetaldehyde + NAD+ + H2O <=> Chloroacetic acid + NADH + H+ (R05286, EC 1.2.1.3). Catalysed by aldehyde dehydrogenase (NAD+): HA039_12305, HA039_14820, HA039_27515.
- trans-1,3-Dichloropropene => trans-3-Chloro-2-propene-1-ol. trans-1,3-Dichloropropene + H2O <=> trans-3-Chloro-2-propene-1-ol + Hydrochloric acid (R05367, EC 3.8.1.5). Catalysed by haloalkane dehalogenase: HA039_00885, HA039_01600.
- trans-3-Chloro-2-propene-1-ol => trans-3-Chloroallyl aldehyde. trans-3-Chloro-2-propene-1-ol + NAD+ <=> trans-3-Chloroallyl aldehyde + NADH + H+ (R05233, EC 1.1.1.1). Catalysed by alcohol dehydrogenase: HA039_07075, HA039_07645, HA039_32895; S-(hydroxymethyl)glutathione dehydrogenase / alcohol dehydrogenase: HA039_27520; alcohol dehydrogenase, propanol-preferring: HA039_05845.
- trans-3-Chloroallyl aldehyde => trans-3-Chloroacrylic acid. trans-3-Chloroallyl aldehyde + H2O <=> trans-3-Chloroacrylic acid + 2 H+ (R05237, EC 1.2.1.3). Catalysed by aldehyde dehydrogenase (NAD+): HA039_12305, HA039_14820, HA039_27515.
- cis-1,3-Dichloropropene => cis-3-Chloro-2-propene-1-ol. cis-1,3-Dichloropropene + H2O <=> cis-3-Chloro-2-propene-1-ol + Hydrochloric acid (R05368, EC 3.8.1.5). Catalysed by haloalkane dehalogenase: HA039_00885, HA039_01600.
- cis-3-Chloro-2-propene-1-ol => cis-3-Chloroallyl aldehyde. cis-3-Chloro-2-propene-1-ol + NAD+ <=> cis-3-Chloroallyl aldehyde + NADH + H+ (R05234, EC 1.1.1.1). Catalysed by alcohol dehydrogenase: HA039_07075, HA039_07645, HA039_32895; S-(hydroxymethyl)glutathione dehydrogenase / alcohol dehydrogenase: HA039_27520; alcohol dehydrogenase, propanol-preferring: HA039_05845.
- cis-3-Chloroallyl aldehyde => cis-3-Chloroacrylic acid. cis-3-Chloroallyl aldehyde + H2O <=> cis-3-Chloroacrylic acid + 2 H+ (R05238, EC 1.2.1.3). Catalysed by aldehyde dehydrogenase (NAD+): HA039_12305, HA039_14820, HA039_27515.
